Pathway: Thiamine metabolism - Eshraghiella crossota
KEGG pathway bcro00730
Organism: Eshraghiella crossota (Prokaryotes > Bacteria > Clostridia > Eshraghiella)
The steps and any description are KEGG's general ones. This genome's genes are matched to them by orthology.
Class: Metabolism > Metabolism of cofactors and vitamins

[Thiamine salvage pathway, HMP/HET => TMP (module M00899, complete in this genome)]
Step 1: 5-(2-Hydroxyethyl)-4-methylthiazole => 4-Methyl-5-(2-phosphooxyethyl)thiazole. ATP + 5-(2-Hydroxyethyl)-4-methylthiazole <=> ADP + 4-Methyl-5-(2-phosphooxyethyl)thiazole (R04448, EC 2.7.1.50). Catalysed by hydroxyethylthiazole kinase: thiM (NQ527_09240).
Step 2: New starting compound: 4-Amino-5-hydroxymethyl-2-methylpyrimidine => 4-Amino-2-methyl-5-(phosphooxymethyl)pyrimidine. ATP + 4-Amino-5-hydroxymethyl-2-methylpyrimidine <=> ADP + 4-Amino-2-methyl-5-(phosphooxymethyl)pyrimidine (R03471, EC 2.7.1.49). Catalysed by hydroxymethylpyrimidine/phosphomethylpyrimidine kinase: thiD (NQ527_09250).
Step 3: 4-Amino-2-methyl-5-(phosphooxymethyl)pyrimidine => 4-Amino-5-hydroxymethyl-2-methylpyrimidine diphosphate. ATP + 4-Amino-2-methyl-5-(phosphooxymethyl)pyrimidine <=> ADP + 4-Amino-5-hydroxymethyl-2-methylpyrimidine diphosphate (R04509, EC 2.7.4.7). Catalysed by hydroxymethylpyrimidine/phosphomethylpyrimidine kinase: thiD.
Step 4: 4-Amino-5-hydroxymethyl-2-methylpyrimidine diphosphate + 4-Methyl-5-(2-phosphooxyethyl)thiazole => Thiamin monophosphate. 4-Amino-5-hydroxymethyl-2-methylpyrimidine diphosphate + 4-Methyl-5-(2-phosphooxyethyl)thiazole <=> Diphosphate + Thiamin monophosphate (R03223, EC 2.5.1.3). Catalysed by thiamine-phosphate pyrophosphorylase: thiE (NQ527_09255).

[Thiamine biosynthesis, archaea, AIR (+ NAD+) => TMP/TPP (module M00896, partly present)]
Step 1: Glycine + NAD+ => ADP-5-ethyl-4-methylthiazole-2-carboxylate. Reaction R12026. No gene is listed for this step.
Step 2: ADP-5-ethyl-4-methylthiazole-2-carboxylate => 2-(2-Carboxy-4-methylthiazol-5-yl)ethyl phosphate. Reaction R10711. No gene is listed for this step.
Step 3: New starting compound: Aminoimidazole ribotide => 4-Amino-2-methyl-5-(phosphooxymethyl)pyrimidine. Aminoimidazole ribotide + S-Adenosyl-L-methionine <=> 4-Amino-2-methyl-5-(phosphooxymethyl)pyrimidine + 5'-Deoxyadenosine + L-Methionine + Formate + CO (R03472, EC 4.1.99.17). Catalysed by phosphomethylpyrimidine synthase: thiC (NQ527_09260).
Step 4: 4-Amino-2-methyl-5-(phosphooxymethyl)pyrimidine => 4-Amino-5-hydroxymethyl-2-methylpyrimidine diphosphate. Reaction R04509 (thiD), as in step 3 of module M00899.
Step 5: 4-Amino-5-hydroxymethyl-2-methylpyrimidine diphosphate + 2-(2-Carboxy-4-methylthiazol-5-yl)ethyl phosphate => Thiamin monophosphate. 4-Amino-5-hydroxymethyl-2-methylpyrimidine diphosphate + 2-(2-Carboxy-4-methylthiazol-5-yl)ethyl phosphate <=> Thiamin monophosphate + Diphosphate + CO2 (R10712, EC 2.5.1.3). Catalysed by thiamine-phosphate pyrophosphorylase: thiE.
Step 6: Thiamin monophosphate => Thiamin diphosphate. Reaction R00617. No gene is listed for this step.

[Further reactions]
  Adenylyl-[sulfur-carrier protein] => Thiocarboxy-[sulfur-carrier protein]. [Enzyme]-S-sulfanylcysteine + Adenylyl-[sulfur-carrier protein] + Reduced acceptor <=> AMP + Thiocarboxy-[sulfur-carrier protein] + [Enzyme]-cysteine + Acceptor (R07461, EC 2.8.1.4). Catalysed by tRNA uracil 4-sulfurtransferase: thiI (NQ527_05835).
  Thiamin monophosphate => Thiamine. Thiamin monophosphate + H2O <=> Thiamine + Orthophosphate (R02135, EC 3.1.3.100). Catalysed by ribosome biogenesis GTPase / thiamine phosphate phosphatase: rsgA (NQ527_08345).
  Thiamin diphosphate => Thiamin monophosphate. Thiamin diphosphate + H2O <=> Thiamin monophosphate + Orthophosphate (R00615, EC 3.6.1.-). Catalysed by ribosome biogenesis GTPase / thiamine phosphate phosphatase: rsgA.
  Thiamin diphosphate => Thiamin triphosphate. Thiamin diphosphate + ADP <=> Thiamin triphosphate + AMP (R11319, EC 2.7.4.3). Catalysed by adenylate kinase: NQ527_10730.
  D-Glyceraldehyde 3-phosphate + Pyruvate => 1-Deoxy-D-xylulose 5-phosphate. Pyruvate + D-Glyceraldehyde 3-phosphate <=> 1-Deoxy-D-xylulose 5-phosphate + CO2 (R05636, EC 2.2.1.7). Catalysed by 1-deoxy-D-xylulose-5-phosphate synthase: NQ527_01265, dxs (NQ527_06480).
  [Enzyme]-cysteine + L-Cysteine => [Enzyme]-S-sulfanylcysteine. [Enzyme]-cysteine + L-Cysteine <=> [Enzyme]-S-sulfanylcysteine + L-Alanine (R07460, EC 2.8.1.7). Catalysed by cysteine desulfurase: NQ527_05830, NQ527_06055, nifS (NQ527_10420).

[Modules complete in this genome]
  Thiamine salvage pathway, HMP/HET => TMP (M00899)
